Lelliottia_amnigena_S47_bc47_testmultiplegenomes (TheMEMOLab/SalmonMicrobialGenomeAtlas_SMGA), a genome-scale metabolic model of Lelliottia amnigena: subsystems with one or two reactions
The model file names no subsystems; reactions are grouped by the subsystem or pathway that their identifiers have in BiGG, VMH, KEGG or MetaCyc, so a group may be only a fragment of its pathway.

(aminomethyl)phosphonate degradation
1. diphosphate phosphohydrolase, EC 3.6.1.1
   H2O + Diphosphate -> H+ + 2 Phosphate  (cytosol)
   Genes: Lelliottia_amnigena_S47_bc47__testmultiplegenomes.RAST.CDS.1311 or Lelliottia_amnigena_S47_bc47__testmultiplegenomes.RAST.CDS.3388

iron reduction and absorption
1. Fe2 plus NAD plus oxidoreductase, EC 1.16.1.7
   H+ + 2 Fe2+ + NAD+ <-> 2 Iron (Fe3+) + NADH  (cytosol)
   Genes: unknown gene

pyruvate fermentation to acetate and lactate I
1. pyruvate NAD plus 2 oxidoreductase CoA acetylating, EC 1.2.1.-, 1.2.1.M10, 1.2.4.1
   Pyruvate + NAD+ + CoA -> CO2 + NADH + Acetyl-CoA  (cytosol)
   Genes: Lelliottia_amnigena_S47_bc47__testmultiplegenomes.RAST.CDS.3074 or Lelliottia_amnigena_S47_bc47__testmultiplegenomes.RAST.CDS.3077 or Lelliottia_amnigena_S47_bc47__testmultiplegenomes.RAST.CDS.3074 or (Lelliottia_amnigena_S47_bc47__testmultiplegenomes.RAST.CDS.3075 or Lelliottia_amnigena_S47_bc47__testmultiplegenomes.RAST.CDS.3076)

pyruvate fermentation to ethanol II
1. pyruvate carboxy lyase acetaldehyde forming, EC 4.1.1.1
   H+ + Pyruvate -> CO2 + Acetaldehyde  (cytosol)
   Genes: Lelliottia_amnigena_S47_bc47__testmultiplegenomes.RAST.CDS.246 or Lelliottia_amnigena_S47_bc47__testmultiplegenomes.RAST.CDS.247

Taurine and hypotaurine metabolism
1. acetyl CoA phosphate acetyltransferase, EC 2.3.1.8
   Phosphate + Acetyl-CoA <-> CoA + Acetyl phosphate  (cytosol)
   Genes: Lelliottia_amnigena_S47_bc47__testmultiplegenomes.RAST.CDS.310
2. ATP acetate phosphotransferase, EC 2.7.2.1, 2.7.2.15
   ATP + Acetate <-> ADP + Acetyl phosphate  (cytosol)
   Genes: Lelliottia_amnigena_S47_bc47__testmultiplegenomes.RAST.CDS.311 or Lelliottia_amnigena_S47_bc47__testmultiplegenomes.RAST.CDS.4598 or Lelliottia_amnigena_S47_bc47__testmultiplegenomes.RAST.CDS.4597

superoxide radicals degradation
1. superoxide superoxide oxidoreductase, EC 1.15.1.1
   O2 + Hydrogen peroxide -> 2 H+ + 2 Superoxide anion  (cytosol)
   Genes: Lelliottia_amnigena_S47_bc47__testmultiplegenomes.RAST.CDS.4001 or Lelliottia_amnigena_S47_bc47__testmultiplegenomes.RAST.CDS.1810 or Lelliottia_amnigena_S47_bc47__testmultiplegenomes.RAST.CDS.1822

glucose and glucose-1-phosphate degradation
1. D Glucose 1 phosphate phosphohydrolase, EC 3.1.3.10
   H2O + D-Glucose 1-phosphate -> Phosphate + D-Glucose  (cytosol)
   Genes: Lelliottia_amnigena_S47_bc47__testmultiplegenomes.RAST.CDS.2176 or Lelliottia_amnigena_S47_bc47__testmultiplegenomes.RAST.CDS.3966

D-Alanine metabolism
1. alanine racemase, EC 5.1.1.1
   L-Alanine <-> D-Alanine  (cytosol)
   Genes: Lelliottia_amnigena_S47_bc47__testmultiplegenomes.RAST.CDS.929 or Lelliottia_amnigena_S47_bc47__testmultiplegenomes.RAST.CDS.928 or Lelliottia_amnigena_S47_bc47__testmultiplegenomes.RAST.CDS.3556 or Lelliottia_amnigena_S47_bc47__testmultiplegenomes.RAST.CDS.3557
2. D alanine D alanine ligase ADP forming, EC 6.3.2.4
   ATP + 2 D-Alanine -> H+ + ADP + Phosphate + D-Alanyl-D-alanine  (cytosol)
   Genes: Lelliottia_amnigena_S47_bc47__testmultiplegenomes.RAST.CDS.3107 or Lelliottia_amnigena_S47_bc47__testmultiplegenomes.RAST.CDS.2909 or Lelliottia_amnigena_S47_bc47__testmultiplegenomes.RAST.CDS.2908

Carbon fixation pathways in prokaryotes
1. Succinate acceptor oxidoreductase, EC 1.3.99.1
   H+ + FAD + Succinate -> Fumarate + FADH2  (cytosol)
   Genes: Lelliottia_amnigena_S47_bc47__testmultiplegenomes.RAST.CDS.2493 or Lelliottia_amnigena_S47_bc47__testmultiplegenomes.RAST.CDS.2494 or Lelliottia_amnigena_S47_bc47__testmultiplegenomes.RAST.CDS.3461 or Lelliottia_amnigena_S47_bc47__testmultiplegenomes.RAST.CDS.3462
2. propanoyl CoA NADP plus 2 oxidoreductase, EC 1.3.1.-, 1.3.1.84
   NADPH + Propenoyl-CoA <-> NADP+ + Propanoyl-CoA  (cytosol)
   Genes: Lelliottia_amnigena_S47_bc47__testmultiplegenomes.RAST.CDS.4450

beta-Alanine metabolism
1. L aspartate 1 carboxy lyase beta alanine forming, EC 4.1.1.11, 4.1.1.15
   H+ + L-Aspartate -> CO2 + Beta-Alanine  (cytosol)
   Genes: Lelliottia_amnigena_S47_bc47__testmultiplegenomes.RAST.CDS.3054
2. Pantoate beta alanine ligase AMP forming, EC 6.3.2.1
   ATP + Beta-Alanine + pant_R -> 2 H+ + Diphosphate + AMP + pnto_R  (cytosol)
   Genes: Lelliottia_amnigena_S47_bc47__testmultiplegenomes.RAST.CDS.3053

pentose phosphate pathway (oxidative branch) I
1. D glucose 6 phosphate NADP plus 1 oxidoreductase, EC 1.1.1.363, 1.1.1.49
   NADP+ + D-Glucose 6-phosphate -> H+ + NADPH + 6-phospho-D-glucono-1,5-lactone  (cytosol)
   Genes: Lelliottia_amnigena_S47_bc47__testmultiplegenomes.RAST.CDS.845

trehalose biosynthesis I
1. UDP glucose D glucose 6 phosphate 1 alpha D glucosyltransferase, EC 2.4.1.15
   UDPglucose + D-Glucose 6-phosphate <-> UDP + Alpha,alpha'-Trehalose 6-phosphate  (cytosol)
   Genes: Lelliottia_amnigena_S47_bc47__testmultiplegenomes.RAST.CDS.787

glycerol degradation V
1. Phosphoenolpyruvate glycerone phosphotransferase, EC 2.7.1.121
   Phosphoenolpyruvate + Dihydroxyacetone <-> Pyruvate + Dihydroxyacetone phosphate  (cytosol)
   Genes: Lelliottia_amnigena_S47_bc47__testmultiplegenomes.RAST.CDS.224

Inositol phosphate metabolism
1. 1D myo Inositol 1 phosphate phosphohydrolase, EC 3.1.3.25
   H2O + 1D-myo-Inositol 1-phosphate -> Phosphate + Myo-Inositol  (cytosol)
   Genes: Lelliottia_amnigena_S47_bc47__testmultiplegenomes.RAST.CDS.124
2. 1D myo Inositol 4 phosphate phosphohydrolase, EC 3.1.3.25
   H2O + 1D-myo-Inositol 4-phosphate -> Phosphate + Myo-Inositol  (cytosol)
   Genes: Lelliottia_amnigena_S47_bc47__testmultiplegenomes.RAST.CDS.124

Tyrosine metabolism
1. 4 fumarylacetoacetate fumarylhydrolase, EC 3.7.1.2
   H+ + Fumarate + Acetoacetate <-> H2O + 4 Fumarylacetoacetate  (cytosol)
   Genes: Lelliottia_amnigena_S47_bc47__testmultiplegenomes.RAST.CDS.4807

Biosynthesis of siderophore group nonribosomal peptides
1. Isochorismate pyruvate hydrolase, EC 3.3.2.1
   H2O + Isochorismate -> Pyruvate + 2,3-Dihydro-2,3-dihydroxybenzoate  (cytosol)
   Genes: Lelliottia_amnigena_S47_bc47__testmultiplegenomes.RAST.CDS.2613 or Lelliottia_amnigena_S47_bc47__testmultiplegenomes.RAST.CDS.2613 or Lelliottia_amnigena_S47_bc47__testmultiplegenomes.RAST.CDS.1910
2. 2 3 dihydro 2 3 dihydroxybenzoate NAD plus oxidoreductase, EC 1.3.1.28
   NAD+ + 2,3-Dihydro-2,3-dihydroxybenzoate -> H+ + NADH + 2,3-Dihydroxybenzoate  (cytosol)
   Genes: Lelliottia_amnigena_S47_bc47__testmultiplegenomes.RAST.CDS.2612

superpathway of (Kdo)2-lipid A biosynthesis
1. D arabinose 5 phosphate aldose ketose isomerase, EC 5.3.1.13
   D-Arabinose 5-phosphate <-> D-Ribulose 5-phosphate  (cytosol)
   Genes: Lelliottia_amnigena_S47_bc47__testmultiplegenomes.RAST.CDS.5049 or Lelliottia_amnigena_S47_bc47__testmultiplegenomes.RAST.CDS.4517

sedoheptulose bisphosphate bypass
1. ATP Sedoheptulose 7 phosphate 1 phosphotransferase, EC 2.7.1.11
   ATP + Sedoheptulose 7-phosphate -> H+ + ADP + Sedoheptulose 1,7-bisphosphate  (cytosol)
   Genes: Lelliottia_amnigena_S47_bc47__testmultiplegenomes.RAST.CDS.4011

L-lysine biosynthesis I
1. L Aspartate 4 semialdehyde hydro lyase adding pyruvate and cyclizing, EC 4.2.1.52
   Pyruvate + L-Aspartate 4-semialdehyde -> 2 H2O + H+ + 2,3-Dihydrodipicolinate  (cytosol)
   Genes: Lelliottia_amnigena_S47_bc47__testmultiplegenomes.RAST.CDS.189

2-deoxy-D-glucose 6-phosphate degradation
1. 2 Deoxy D glucose 6 phosphate phosphohydrolase, EC 3.1.3.68
   H2O + 2 Deoxy D glucose 6 phosphate C6H11O8P -> H+ + Phosphate + 2 Deoxy D glucose C6H12O5  (cytosol)
   Genes: Lelliottia_amnigena_S47_bc47__testmultiplegenomes.RAST.CDS.1930
2. R04049, EC 1.1.1.125
   NAD+ + 2-Deoxy-D-gluconate <-> H+ + NADH + 3-Dehydro-2-deoxy-D-gluconate  (cytosol)
   Genes: Lelliottia_amnigena_S47_bc47__testmultiplegenomes.RAST.CDS.4902 or Lelliottia_amnigena_S47_bc47__testmultiplegenomes.RAST.CDS.1931

Aminobenzoate degradation
1. 4 Nitrophenyl phosphate phosphohydrolase, EC 3.1.3.1, 3.1.3.2, 3.1.3.41
   H2O + 4-nitrophenyl phosphate(2-) -> Phosphate + 4-Nitrophenol  (cytosol)
   Genes: Lelliottia_amnigena_S47_bc47__testmultiplegenomes.RAST.CDS.2903 or Lelliottia_amnigena_S47_bc47__testmultiplegenomes.RAST.CDS.2904
2. Acylamide aminohydrolase, EC 3.5.1.4
   H2O + bzam -> Ammonium + Benzoate  (cytosol)
   Genes: Lelliottia_amnigena_S47_bc47__testmultiplegenomes.RAST.CDS.2568 or Lelliottia_amnigena_S47_bc47__testmultiplegenomes.RAST.CDS.2569 or Lelliottia_amnigena_S47_bc47__testmultiplegenomes.RAST.CDS.2965

Tryptophan metabolism
1. Indole 3 acetamide amidohydrolase, EC 3.5.1.4
   H2O + ind3acam -> Ammonium + Indole 3 acetate  (cytosol)
   Genes: Lelliottia_amnigena_S47_bc47__testmultiplegenomes.RAST.CDS.2569 or Lelliottia_amnigena_S47_bc47__testmultiplegenomes.RAST.CDS.2965 or Lelliottia_amnigena_S47_bc47__testmultiplegenomes.RAST.CDS.2568
2. R04293
   2 Amino 3 carboxymuconate semialdehyde -> H2O + Quinolinate  (cytosol)
   Genes: unknown gene

Selenocompound metabolism
1. ATP selenide water phosphotransferase, EC 2.7.9.3
   ATP + H2O + Selenide -> 2 H+ + Phosphate + AMP + Selenophosphate  (cytosol)
   Genes: Lelliottia_amnigena_S47_bc47__testmultiplegenomes.RAST.CDS.1974

aminopropanol phosphate biosynthesis II
1. R03758
   H+ + L-2-Amino-3-oxobutanoate -> CO2 + Aminoacetone  (cytosol)
   Genes: Lelliottia_amnigena_S47_bc47__testmultiplegenomes.RAST.CDS.1573

Cyanoamino acid metabolism
1. 5 Glutamyl peptide amino acid 5 glutamyltransferase, EC 2.3.2.2
   L-Glutamate + L-3-Cyanoalanine <-> H2O + Gamma-Glutamyl-beta-cyanoalanine  (cytosol)
   Genes: Lelliottia_amnigena_S47_bc47__testmultiplegenomes.RAST.CDS.2966 or Lelliottia_amnigena_S47_bc47__testmultiplegenomes.RAST.CDS.4261

Styrene degradation
1. R05551, EC 3.5.1.4
   H2O + Acrylamide -> Ammonium + Acrylic acid  (cytosol)
   Genes: Lelliottia_amnigena_S47_bc47__testmultiplegenomes.RAST.CDS.2569 or Lelliottia_amnigena_S47_bc47__testmultiplegenomes.RAST.CDS.2965 or Lelliottia_amnigena_S47_bc47__testmultiplegenomes.RAST.CDS.2568

rubber biosynthesis
1. Farnesyl diphosphate Isopentenyl diphosphate farnesyl cistransferase, EC 2.5.1.-
   Isopentenyl diphosphate + Farnesyl diphosphate -> H+ + Diphosphate + Trans,trans,cis-Geranylgeranyl diphosphate  (cytosol)
   Genes: Lelliottia_amnigena_S47_bc47__testmultiplegenomes.RAST.CDS.3014

Butirosin and neomycin biosynthesis
1. FMNH2 NADP plus oxidoreductase, EC 1.5.1.-, 1.5.1.29, 1.5.1.38
   2 H+ + NADPH + FMN -> NADP+ + Reduced FMN  (cytosol)
   Genes: Lelliottia_amnigena_S47_bc47__testmultiplegenomes.RAST.CDS.2246

ketogluconate metabolism
1. 2 dehydro D gluconate NADP plus 2 oxidoreductase, EC 1.1.1.274
   NADP+ + 2-Dehydro-D-gluconate <-> H+ + NADPH + 2,5-diketo-D-gluconate  (cytosol)
   Genes: Lelliottia_amnigena_S47_bc47__testmultiplegenomes.RAST.CDS.4721

superpathway of purine nucleotides de novo biosynthesis II
1. glycinamide ribonucleotide transformylase, EC 2.1.2.-
   ATP + Formate + N1-(5-Phospho-D-ribosyl)glycinamide -> H+ + ADP + Phosphate + N2-Formyl-N1-(5-phospho-D-ribosyl)glycinamide  (cytosol)
   Genes: Lelliottia_amnigena_S47_bc47__testmultiplegenomes.RAST.CDS.849

formaldehyde oxidation II (glutathione-dependent)
1. S hydroxymethylglutathione NADP plus oxidoreductase, EC 1.1.1.284
   NADP+ + Hydroxymethylglutathione <-> H+ + NADPH + S-Formylglutathione  (cytosol)
   Genes: Lelliottia_amnigena_S47_bc47__testmultiplegenomes.RAST.CDS.1531

adenosylcobalamin biosynthesis II (aerobic)
1. S adenosyl L methionine uroporphyrinogen III C methyltransferase, EC 2.1.1.107
   S-Adenosyl-L-methionine + Uroporphyrinogen III <-> H+ + S-Adenosyl-L-homocysteine + pre1  (cytosol)
   Genes: Lelliottia_amnigena_S47_bc47__testmultiplegenomes.RAST.CDS.4331
2. S adenosyl L methionine precorrin 1 C methyltransferase, EC 2.1.1.107
   S-Adenosyl-L-methionine + pre1 <-> S-Adenosyl-L-homocysteine + Dihydrosirohydrochlorin  (cytosol)
   Genes: Lelliottia_amnigena_S47_bc47__testmultiplegenomes.RAST.CDS.4331

ophiobolin F biosynthesis
1. geranylgeranyl diphosphate isopentenyl diphosphate transtransferase, EC 2.5.1.81
   Isopentenyl diphosphate + Geranylgeranyl diphosphate -> H+ + Diphosphate + All trans Pentaprenyl diphosphate  (cytosol)
   Genes: Lelliottia_amnigena_S47_bc47__testmultiplegenomes.RAST.CDS.4527

glycerol degradation I
1. RXN0 1683cemaizeexpGLYCEROL
   Glycerol [cytosol] <-> Glycerol [extracellular space]
   Genes: Lelliottia_amnigena_S47_bc47__testmultiplegenomes.RAST.CDS.4024 or Lelliottia_amnigena_S47_bc47__testmultiplegenomes.RAST.CDS.4023

long-chain fatty acid activation
1. acyl coenzyme A ligase, EC 6.2.1.3
   ATP + CoA + Tetradecanoate (n-C14:0) -> H+ + Diphosphate + AMP + Tetradecanoyl-CoA (n-C14:0CoA)  (cytosol)
   Genes: Lelliottia_amnigena_S47_bc47__testmultiplegenomes.RAST.CDS.1757 or Lelliottia_amnigena_S47_bc47__testmultiplegenomes.RAST.CDS.909
2. acyl coenzyme A ligase, EC 6.2.1.3
   ATP + CoA + Octadecanoate (n-C18:0) -> H+ + Diphosphate + AMP + Stearoyl-CoA (n-C18:0CoA)  (cytosol)
   Genes: Lelliottia_amnigena_S47_bc47__testmultiplegenomes.RAST.CDS.909 or Lelliottia_amnigena_S47_bc47__testmultiplegenomes.RAST.CDS.1757

S-adenosyl-L-methionine cycle I
1. S ribosylhomocysteine lyase, EC 4.4.1.21
   S-Ribosyl-L-homocysteine -> 4,5-dihydroxy-2,3-pentanedione + L-Homocysteine  (cytosol)
   Genes: Lelliottia_amnigena_S47_bc47__testmultiplegenomes.RAST.CDS.5064

Lipoic acid metabolism
1. ATP lipoate adenylyltransferase, EC 2.7.7.63
   ATP + Lipoate -> Diphosphate + Lipoyl-AMP(1-)  (cytosol)
   Genes: Lelliottia_amnigena_S47_bc47__testmultiplegenomes.RAST.CDS.3218
2. ATP lipoate adenylyltransferase, EC 2.7.7.63
   ATP + Lipoate -> Diphosphate + Lipoyl-AMP(1-)  (cytosol)
   Genes: Lelliottia_amnigena_S47_bc47__testmultiplegenomes.RAST.CDS.3218

9-decynoate biosynthesis
1. acyl acyl carrier protein synthetase n C10 0, EC 6.2.1.20
   ATP + ACP + Decanoate (n-C10:0) -> H+ + Diphosphate + AMP + Decanoyl-ACP (n-C10:0ACP)  (cytosol)
   Genes: (Lelliottia_amnigena_S47_bc47__testmultiplegenomes.RAST.CDS.4931 or Lelliottia_amnigena_S47_bc47__testmultiplegenomes.RAST.CDS.4929 or Lelliottia_amnigena_S47_bc47__testmultiplegenomes.RAST.CDS.4930) or Lelliottia_amnigena_S47_bc47__testmultiplegenomes.RAST.CDS.2073 or (Lelliottia_amnigena_S47_bc47__testmultiplegenomes.RAST.CDS.4931 or Lelliottia_amnigena_S47_bc47__testmultiplegenomes.RAST.CDS.4929 or Lelliottia_amnigena_S47_bc47__testmultiplegenomes.RAST.CDS.4930)

muropeptide degradation
1. RXN0 5228c, EC 5.1.1.-, 5.1.1.20
   L-alanine-D-glutamate <-> L-alanine-L-glutamate  (cytosol)
   Genes: Lelliottia_amnigena_S47_bc47__testmultiplegenomes.RAST.CDS.1169 or Lelliottia_amnigena_S47_bc47__testmultiplegenomes.RAST.CDS.1168

ATP biosynthesis
1. F1 ATPase, EC 3.6.3.14, 7.1.2.2
   ADP [cytosol] + Phosphate [cytosol] + 4 H+ [extracellular space] <-> ATP [cytosol] + H2O [cytosol] + 3 H+ [cytosol]
   Genes: Lelliottia_amnigena_S47_bc47__testmultiplegenomes.RAST.CDS.3916 or Lelliottia_amnigena_S47_bc47__testmultiplegenomes.RAST.CDS.3917 or (Lelliottia_amnigena_S47_bc47__testmultiplegenomes.RAST.CDS.3911 and Lelliottia_amnigena_S47_bc47__testmultiplegenomes.RAST.CDS.3914 and Lelliottia_amnigena_S47_bc47__testmultiplegenomes.RAST.CDS.3913 and Lelliottia_amnigena_S47_bc47__testmultiplegenomes.RAST.CDS.3919 and Lelliottia_amnigena_S47_bc47__testmultiplegenomes.RAST.CDS.3912 and Lelliottia_amnigena_S47_bc47__testmultiplegenomes.RAST.CDS.3915) or Lelliottia_amnigena_S47_bc47__testmultiplegenomes.RAST.CDS.3918

superpathway of histidine, purine, and pyrimidine biosynthesis
1. S dihydroorotate quinone oxidoreductase, EC 1.3.3.1, 1.3.5.2
   dhor_S + Ubiquinone-8 -> Orotate + Ubiquinol-8  (cytosol)
   Genes: Lelliottia_amnigena_S47_bc47__testmultiplegenomes.RAST.CDS.2244

sporopollenin precursors biosynthesis
1. lauroyl CoA hydrolase, EC 3.1.2.2
   H2O + Dodecanoyl-CoA (n-C12:0CoA) -> H+ + CoA + Dodecanoate (n-C12:0)  (cytosol)
   Genes: Lelliottia_amnigena_S47_bc47__testmultiplegenomes.RAST.CDS.2819

Biosynthesis of unsaturated fatty acids
1. Stearoyl CoA hydrolase, EC 3.1.2.2
   H2O + Stearoyl-CoA (n-C18:0CoA) -> H+ + CoA + Octadecanoate (n-C18:0)  (cytosol)
   Genes: Lelliottia_amnigena_S47_bc47__testmultiplegenomes.RAST.CDS.2819

mixed acid fermentation
1. FHLMULTI RXNc
   H+ + Formate -> CO2 + Hydrogen  (cytosol)
   Genes: (Lelliottia_amnigena_S47_bc47__testmultiplegenomes.RAST.CDS.5031 or Lelliottia_amnigena_S47_bc47__testmultiplegenomes.RAST.CDS.5032) or Lelliottia_amnigena_S47_bc47__testmultiplegenomes.RAST.CDS.5033 or Lelliottia_amnigena_S47_bc47__testmultiplegenomes.RAST.CDS.5035 or Lelliottia_amnigena_S47_bc47__testmultiplegenomes.RAST.CDS.5034 or Lelliottia_amnigena_S47_bc47__testmultiplegenomes.RAST.CDS.5036 or Lelliottia_amnigena_S47_bc47__testmultiplegenomes.RAST.CDS.5030

glycerol-3-phosphate to cytochrome bo oxidase electron transfer
1. sn glycerol 3 phosphate ubiquinone 8 oxidoreductase, EC 1.1.5.3, 1.1.99.5
   Glycerol 3-phosphate + Ubiquinone-8 -> Dihydroxyacetone phosphate + Ubiquinol-8  (cytosol)
   Genes: Lelliottia_amnigena_S47_bc47__testmultiplegenomes.RAST.CDS.4278 or Lelliottia_amnigena_S47_bc47__testmultiplegenomes.RAST.CDS.351 or (Lelliottia_amnigena_S47_bc47__testmultiplegenomes.RAST.CDS.353 and Lelliottia_amnigena_S47_bc47__testmultiplegenomes.RAST.CDS.352)
2. anaerobic glycerol 3 phosphate dehydrogenase, EC 1.1.5.3, 1.1.99.5
   Glycerol 3-phosphate + 2-Demethylmenaquinone 8 -> Dihydroxyacetone phosphate + 2-Demethylmenaquinol 8  (cytosol)
   Genes: Lelliottia_amnigena_S47_bc47__testmultiplegenomes.RAST.CDS.4278 or (Lelliottia_amnigena_S47_bc47__testmultiplegenomes.RAST.CDS.352 and Lelliottia_amnigena_S47_bc47__testmultiplegenomes.RAST.CDS.353)

L-methionine salvage from L-homocysteine
1. S methylmethionine homocysteine transmethylase, EC 2.1.1.10
   L-Homocysteine + S-Methyl-L-methionine <-> H+ + 2 L-Methionine  (cytosol)
   Genes: Lelliottia_amnigena_S47_bc47__testmultiplegenomes.RAST.CDS.2931

Lipid A-core biosynthesis (E. coli K-12)
1. RXN0 5118c, EC 2.4.-.-
   3 H+ + ADP-L-glycero-D-manno-heptose + KDO(2)-lipid (A) <-> ADP + Heptosyl-kdo2-lipidA  (cytosol)
   Genes: Lelliottia_amnigena_S47_bc47__testmultiplegenomes.RAST.CDS.3742
2. RXN0 5061c, EC 2.-.-.-
   ADP-L-glycero-D-manno-heptose + Heptosyl-kdo2-lipidA <-> ADP + Heptosyl-heptosyl-kdo2-lipidA  (cytosol)
   Genes: Lelliottia_amnigena_S47_bc47__testmultiplegenomes.RAST.CDS.3740 or Lelliottia_amnigena_S47_bc47__testmultiplegenomes.RAST.CDS.3741

superpathway of methylglyoxal degradation
1. DLACTDEHYDROGFAD RXNcmetaexpCPD 9956, EC 1.1.-.-, 1.1.2.4, 1.1.5.-
   D-Lactate + Ubiquinone-8 -> Pyruvate + Ubiquinol-8  (cytosol)
   Genes: Lelliottia_amnigena_S47_bc47__testmultiplegenomes.RAST.CDS.441 or Lelliottia_amnigena_S47_bc47__testmultiplegenomes.RAST.CDS.1565

TCA cycle VII (acetate-producers)
1. FAD dependent malate dehydrogenase, EC 1.1.5.4, 1.1.99.16
   L-Malate + Ubiquinone-8 -> Oxaloacetate + Ubiquinol-8  (cytosol)
   Genes: Lelliottia_amnigena_S47_bc47__testmultiplegenomes.RAST.CDS.376

aerobic respiration I (cytochrome c)
1. dihydronicotinamide adenine dinucleotide coenzyme Q reductase, EC 1.6.5.2, 1.6.5.3, 1.6.5.9
   H+ + NADH + Ubiquinone-8 -> NAD+ + Ubiquinol-8  (cytosol)
   Genes: (Lelliottia_amnigena_S47_bc47__testmultiplegenomes.RAST.CDS.2054 or Lelliottia_amnigena_S47_bc47__testmultiplegenomes.RAST.CDS.1310) or Lelliottia_amnigena_S47_bc47__testmultiplegenomes.RAST.CDS.3560 or Lelliottia_amnigena_S47_bc47__testmultiplegenomes.RAST.CDS.1241
2. fumarate reductase complex ie FRD involved in anaerobic respiration repressed in aerobic respiration, EC 1.3.5.1, 1.3.99.1
   Succinate + Ubiquinone-8 -> Fumarate + Ubiquinol-8  (cytosol)
   Genes: Lelliottia_amnigena_S47_bc47__testmultiplegenomes.RAST.CDS.3459 or (Lelliottia_amnigena_S47_bc47__testmultiplegenomes.RAST.CDS.3462 and Lelliottia_amnigena_S47_bc47__testmultiplegenomes.RAST.CDS.2494 and Lelliottia_amnigena_S47_bc47__testmultiplegenomes.RAST.CDS.2493 and Lelliottia_amnigena_S47_bc47__testmultiplegenomes.RAST.CDS.3461) or Lelliottia_amnigena_S47_bc47__testmultiplegenomes.RAST.CDS.2491 or Lelliottia_amnigena_S47_bc47__testmultiplegenomes.RAST.CDS.2492 or Lelliottia_amnigena_S47_bc47__testmultiplegenomes.RAST.CDS.3460

pyruvate to cytochrome bo oxidase electron transfer
1. pyruvic cytochrome b1 dehydrogenase, EC 1.2.2.2, 1.2.5.1
   H2O + Pyruvate + Ubiquinone-8 -> CO2 + Acetate + Ubiquinol-8  (cytosol)
   Genes: Lelliottia_amnigena_S47_bc47__testmultiplegenomes.RAST.CDS.2338

spermine and spermidine degradation I
1. SPERMACTRAN RXNc, EC 2.3.1.57
   Acetyl-CoA + Spermidine -> H+ + CoA + N1-Acetylspermidine  (cytosol)
   Genes: Lelliottia_amnigena_S47_bc47__testmultiplegenomes.RAST.CDS.1587

superpathway of phospholipid biosynthesis I (bacteria)
1. acyl CoA sn glycerol 3 phosphate 1 O acyltransferase, EC 2.3.1.15
   Glycerol 3-phosphate + Stearoyl-CoA (n-C18:0CoA) -> CoA + 1-octadecanoyl-sn-glycerol 3-phosphate  (cytosol)
   Genes: Lelliottia_amnigena_S47_bc47__testmultiplegenomes.RAST.CDS.3572 or Lelliottia_amnigena_S47_bc47__testmultiplegenomes.RAST.CDS.3571 or Lelliottia_amnigena_S47_bc47__testmultiplegenomes.RAST.CDS.3570

heterolactic fermentation
1. RXN 3341c, EC 1.1.1.343, 1.1.1.44
   NAD+ + 6-Phospho-D-gluconate -> CO2 + NADH + D-Ribulose 5-phosphate  (cytosol)
   Genes: Lelliottia_amnigena_S47_bc47__testmultiplegenomes.RAST.CDS.554

thiamine diphosphate biosynthesis I (E. coli)
1. thiamin phosphate synthase, EC 2.5.1.3
   2 H+ + 2-Methyl-4-amino-5-hydroxymethylpyrimidine diphosphate + 2-[(2R,5Z)-2-Carboxy-4-methylthiazol-5(2H)-ylidene]ethyl phosphate -> Diphosphate + CO2 + Thiamin monophosphate  (cytosol)
   Genes: Lelliottia_amnigena_S47_bc47__testmultiplegenomes.RAST.CDS.3624

lipoate biosynthesis and incorporation III (Bacillus)
1. octanoyl GcvH transferase, EC 2.3.1.181
   Octanoyl-ACP (n-C8:0ACP) + Gcv-H <-> H+ + ACP + N(6)-octanoyl-L-lysine residue  (cytosol)
   Genes: Lelliottia_amnigena_S47_bc47__testmultiplegenomes.RAST.CDS.2561 or Lelliottia_amnigena_S47_bc47__testmultiplegenomes.RAST.CDS.2562

L-lysine degradation VII
1. RXN 8243c
   Hydrogen peroxide + 6-Amino-2-oxohexanoate -> H2O + CO2 + 5-Aminopentanoate  (cytosol)
   Genes: unknown gene

thiazole biosynthesis II (aerobic bacteria)
1. ATP ThiS adenylyltransferase, EC 2.7.7.73, 2.7.7.M15
   Diphosphate + Adenylated-ThiS-Proteins -> ATP + C-terminal Gly-Gly residue  (cytosol)
   Genes: Lelliottia_amnigena_S47_bc47__testmultiplegenomes.RAST.CDS.3625
2. thiazole synthase, EC 2.8.1.10
   2 H2O + H+ + 2-[(2R,5Z)-2-Carboxy-4-methylthiazol-5(2H)-ylidene]ethyl phosphate + C-terminal Gly-Gly residue -> 1-deoxy-D-xylulose 5-phosphate + imogly + C-terminal Gly-NH-CH(2)-C(O)SH residue  (cytosol)
   Genes: Lelliottia_amnigena_S47_bc47__testmultiplegenomes.RAST.CDS.3627

guanylyl molybdenum cofactor biosynthesis
1. MobA, EC 2.7.7.77
   GTP + Mo-molybdopterin <-> Diphosphate + MGD  (cytosol)
   Genes: Lelliottia_amnigena_S47_bc47__testmultiplegenomes.RAST.CDS.3939

glycogen degradation I
1. maltodextrin phosphorylase, EC 2.4.1.1
   Phosphate + Maltotetraose -> D-Glucose 1-phosphate + Maltotriose  (cytosol)
   Genes: Lelliottia_amnigena_S47_bc47__testmultiplegenomes.RAST.CDS.4277 or (Lelliottia_amnigena_S47_bc47__testmultiplegenomes.RAST.CDS.4285 or Lelliottia_amnigena_S47_bc47__testmultiplegenomes.RAST.CDS.4286)

superpathway of fucose and rhamnose degradation
1. RXN0 5306c, EC 5.1.3.-, 5.1.3.32
   alpha-L-Rhamnose <-> beta-L-Rhamnose  (cytosol)
   Genes: Lelliottia_amnigena_S47_bc47__testmultiplegenomes.RAST.CDS.3987

Phosphonate and phosphinate metabolism
1. RXN0 6732c, EC 2.7.8.37
   ATP + (methyl)phosphonate -> Adenine + RPnTP  (cytosol)
   Genes: Lelliottia_amnigena_S47_bc47__testmultiplegenomes.RAST.CDS.3509 or Lelliottia_amnigena_S47_bc47__testmultiplegenomes.RAST.CDS.3510 or Lelliottia_amnigena_S47_bc47__testmultiplegenomes.RAST.CDS.3513 or Lelliottia_amnigena_S47_bc47__testmultiplegenomes.RAST.CDS.3508
2. RXN0 6733c, EC 3.6.1.63
   H2O + RPnTP -> 2 H+ + Diphosphate + 1-O-(methylphosphinato)-5-O-phosphonato-alpha-D-ribofuranose  (cytosol)
   Genes: Lelliottia_amnigena_S47_bc47__testmultiplegenomes.RAST.CDS.3514

biotin biosynthesis II
1. L lysine 8 amino 7 oxononanoate aminotransferase, EC 2.6.1.105
   L-Lysine + 8-Amino-7-oxononanoate <-> 7,8-Diaminononanoate + L 2 Aminoadipate 6 semialdehyde  (cytosol)
   Genes: Lelliottia_amnigena_S47_bc47__testmultiplegenomes.RAST.CDS.2450

bis(guanylyl molybdenum cofactor) biosynthesis
1. R_rxn41683
   H+ + M02488 + Mo-molybdopterin <-> H2O + bis(molybdenum cofactor)  (cytosol)
   Genes: Lelliottia_amnigena_S47_bc47__testmultiplegenomes.RAST.CDS.3939
2. R_rxn44539, EC 2.7.7.77
   2 GTP + bis(molybdenum cofactor) <-> 2 Diphosphate + bis(guanylyl molybdopterin) cofactor  (cytosol)
   Genes: Lelliottia_amnigena_S47_bc47__testmultiplegenomes.RAST.CDS.3939

thiazole biosynthesis I (facultative anaerobic bacteria)
1. R_rxn42709, EC 4.1.99.19
   NADPH + S-Adenosyl-L-methionine + L-Tyrosine <-> NADP+ + L-Methionine + 5'-Deoxyadenosine + imogly + P-Cresol  (cytosol)
   Genes: Lelliottia_amnigena_S47_bc47__testmultiplegenomes.RAST.CDS.3628 or Lelliottia_amnigena_S47_bc47__testmultiplegenomes.RAST.CDS.3629

arsenic detoxification (yeast)
1. arsenite proton antiport
   H+ [extracellular space] + Arsenite [cytosol] <-> H+ [cytosol] + Arsenite [extracellular space]
   Genes: Lelliottia_amnigena_S47_bc47__testmultiplegenomes.RAST.CDS.1902

methylerythritol phosphate pathway I
1. R_rxn43581, EC 1.17.7.3
   H2O + 1-hydroxy-2-methyl-2-(E)-butenyl 4-diphosphate + Oxidized-flavodoxins <-> 2 H+ + 2-C-methyl-D-erythritol 2,4-cyclodiphosphate + Reduced-flavodoxins  (cytosol)
   Genes: Lelliottia_amnigena_S47_bc47__testmultiplegenomes.RAST.CDS.154

methanogenesis from H2 and CO2
1. R_rxn46184, EC 1.2.7.12
   H2O + 2 Oxidized ferredoxin + Formyl-methanofurans <-> H+ + CO2 + 2 Reduced ferredoxin + Methanofurans  (cytosol)
   Genes: Lelliottia_amnigena_S47_bc47__testmultiplegenomes.RAST.CDS.3901

prenylated FMNH2 biosynthesis
1. R_rxn46694, EC 2.5.1.129
   Reduced FMN + DMAP <-> Phosphate + 3,3,4,5-tetramethyl-7-[(2S,3S,4R)-2,3,4-trihydroxy-5-(phosphonatooxy)pentyl]-2,3-dihydro-1H,7H-naphtho[1,8-fg]pteridine-9,11(8H,10H)-dione  (cytosol)
   Genes: Lelliottia_amnigena_S47_bc47__testmultiplegenomes.RAST.CDS.289